Purine nucleoside salvage in Niallia alba

Class: Purine metabolism. Proteins placed by automatic annotation (unreviewed entries).

Member: purine-nucleoside phosphorylase (EC 2.4.2.1). Genes: HHU08_15130 (A0A7Y0PMS5)
  a purine 2'-deoxy-D-ribonucleoside + phosphate = a purine nucleobase + 2-deoxy-alpha-D-ribose 1-phosphate [RHEA:36431]
